UDP-alpha-D-glucuronate biosynthesis in Roseisalinus antarcticus

Class: Nucleotide-sugar biosynthesis. Proteins placed by automatic annotation (unreviewed entries).

Sub-pathway: UDP-alpha-D-glucuronate from UDP-alpha-D-glucose
Step 1 of 1: UDP-glucose 6-dehydrogenase (EC 1.1.1.22). Genes: ugd (ROA7023_03452, A0A1Y5TRS2)
  UDP-alpha-D-glucose + 2 NAD(+) + H2O = UDP-alpha-D-glucuronate + 2 NADH + 3 H(+) [RHEA:23596]
